Pyrimidine salvage in Stygiolobus azoricus FC6

Genome GCF_009729035.1 (Crenarchaeota); 5 of 11 orthologous groups present.

- SsnA, Cytosine deaminase (COG0402; EC 3.5.4.1): D1868_RS00405 (WP_156004791.1, 410 aa), D1868_RS02435 (WP_156005187.1, 369 aa), D1868_RS05870 (WP_156006468.1, 414 aa), D1868_RS05925 (WP_156006490.1, 409 aa), D1868_RS05945 (WP_156006498.1, 388 aa), D1868_RS08010 (WP_156007233.1, 381 aa), D1868_RS09675 (WP_156007681.1, 419 aa)
- Upp, Uracil phosphoribosyltransferase (COG0035; EC 2.4.2.9): D1868_RS01720 (WP_156005056.1, 216 aa)
- NrdA, Ribonucleotide reductase alpha subunit (COG0209; EC 1.17.4.1): D1868_RS04400 (WP_156005940.1, 827 aa)
- Udp, Uridine phosphorylase (COG2820; EC 2.4.2.3): D1868_RS00060 (WP_156007894.1, 236 aa), D1868_RS06170 (WP_156006583.1, 222 aa)
- URH1, Pyrimidine-specific ribonucleoside hydrolase (COG1957; EC 3.2.2.8): D1868_RS03280 (WP_156005514.1, 309 aa), D1868_RS09350 (WP_156007625.1, 307 aa)
Not found in this genome: Cdd (COG0295), PyrR (COG2065), Udk (COG0572), DeoA (COG0213), NrdB (COG0208), Tdk (COG1435)
